Type IX secretion/gliding motility system in Kordia SMS9

Genome GCF_003352465.1 (Bacteroidota); 17 of 17 orthologous groups present.

- PorK, Type IX secretion system/gliding motility periplasmic component PorK/GldK, forms PorK-PorN ring (COG6063): KORDIASMS9_RS02110 (WP_114901262.1, 454 aa)
- PorL, Type IX secretion system/gliding motility motor stator component PorL/GldL (COG6064): KORDIASMS9_RS02105 (WP_114901261.1, 211 aa)
- PorM, Type IX secretion system/gliding motility motor rotor component PorM/GldM (COG6065): KORDIASMS9_RS01490 (WP_114901145.1, 239 aa), KORDIASMS9_RS02100 (WP_114901260.1, 522 aa), KORDIASMS9_RS18765 (WP_114904323.1, 219 aa)
- PorN, Type IX secretion system/gliding motility periplasmic component PorN/GldN, forms PorK-PorN ring (COG6066): KORDIASMS9_RS02095 (WP_114905118.1, 297 aa)
- PorP, Outer membrane porin, includes type IX secretion system component PorP/SprF (COG6067): KORDIASMS9_RS07010 (WP_114902161.1, 335 aa), KORDIASMS9_RS07295 (WP_114902215.1, 305 aa), KORDIASMS9_RS08495 (WP_114902436.1, 334 aa), KORDIASMS9_RS11560 (WP_114902990.1, 311 aa), KORDIASMS9_RS21020 (WP_114904746.1, 314 aa)
- PorQ, Type IX secretion system outer membrane component PorQ (COG6068): KORDIASMS9_RS20790 (WP_114904702.1, 339 aa)
- PorT, Type IX secretion system outer membrane porin PorT/SprT, contains beta-barrel domain (COG6069): KORDIASMS9_RS07880 (WP_114902320.1, 231 aa), KORDIASMS9_RS10355 (WP_114902777.1, 239 aa), KORDIASMS9_RS15080 (WP_114903641.1, 194 aa), KORDIASMS9_RS20705 (WP_114904687.1, 198 aa), KORDIASMS9_RS21065 (WP_114904755.1, 199 aa), KORDIASMS9_RS21070 (WP_114904756.1, 200 aa)
- PorU, Type IX secretion system sortase component PorU (COG6070): KORDIASMS9_RS00885 (WP_114901037.1, 1290 aa)
- PorV, Type IX secretion system outer membrane component PorV/LptO (COG6071): KORDIASMS9_RS00880 (WP_114901036.1, 413 aa)
- PorW, Type IX secretion system component PorW/SprE, contains TPR repeats (COG6072): KORDIASMS9_RS06040 (WP_114901983.1, 841 aa)
- Plug, Type IX secretion system periplasmic plug component (COG6074): KORDIASMS9_RS10435 (WP_240321171.1, 419 aa)
- PorX, Response regulator PorX of type IX secretion system, combines REC and PglZ domains (COG6076): KORDIASMS9_RS16820 (WP_114903952.1, 515 aa)
- SprA, Type IX secretion system outer membrane translocon component Sov/SprA (COG6073): KORDIASMS9_RS08355 (WP_114902408.1, 2403 aa)
- SprB, Cell surface protein, contains SprB repeat of type IX secretion system (COG6075): KORDIASMS9_RS07015 (WP_162819802.1, 1947 aa)
- CTD-A, Type IX system secreted protein, contains C-terminal sorting domain type A (COG6083): KORDIASMS9_RS00200 (WP_114900921.1, 876 aa), KORDIASMS9_RS00595 (WP_114900985.1, 578 aa), KORDIASMS9_RS00605 (WP_114900987.1, 226 aa), KORDIASMS9_RS00645 (WP_162819697.1, 262 aa), KORDIASMS9_RS00650 (WP_240321109.1, 816 aa), KORDIASMS9_RS01080 (WP_114901074.1, 274 aa), KORDIASMS9_RS01700 (WP_114901182.1, 599 aa), KORDIASMS9_RS01830 (WP_114901208.1, 605 aa), KORDIASMS9_RS02325 (WP_114901305.1, 762 aa), KORDIASMS9_RS02430 (WP_114901323.1, 272 aa), KORDIASMS9_RS02945 (WP_114901403.1, 1279 aa), KORDIASMS9_RS02990 (WP_162819737.1, 604 aa), KORDIASMS9_RS03420 (WP_114901492.1, 1498 aa), KORDIASMS9_RS03905 (WP_114901583.1, 1090 aa), KORDIASMS9_RS04000 (WP_114901601.1, 958 aa), KORDIASMS9_RS04185 (WP_114901637.1, 280 aa), KORDIASMS9_RS04260 (WP_114901650.1, 1620 aa), KORDIASMS9_RS04680 (WP_114901730.1, 155 aa), KORDIASMS9_RS04935 (WP_114901775.1, 857 aa), KORDIASMS9_RS05105 (WP_114901807.1, 1360 aa), KORDIASMS9_RS05260 (WP_114901836.1, 973 aa), KORDIASMS9_RS05435 (WP_114905156.1, 1205 aa), KORDIASMS9_RS05865 (WP_114901949.1, 1940 aa), KORDIASMS9_RS05870 (WP_114901950.1, 964 aa), KORDIASMS9_RS05885 (WP_114901952.1, 1609 aa), KORDIASMS9_RS06305 (WP_114902032.1, 742 aa), KORDIASMS9_RS06355 (WP_114902042.1, 599 aa), KORDIASMS9_RS06380 (WP_114902047.1, 1278 aa), KORDIASMS9_RS06410 (WP_114902053.1, 638 aa), KORDIASMS9_RS06540 (WP_114902077.1, 350 aa), KORDIASMS9_RS06735 (WP_162819795.1, 931 aa), KORDIASMS9_RS07000 (WP_114902159.1, 547 aa), KORDIASMS9_RS07385 (WP_114902232.1, 342 aa), KORDIASMS9_RS07440 (WP_114902243.1, 475 aa), KORDIASMS9_RS07490 (WP_114902253.1, 671 aa), KORDIASMS9_RS07515 (WP_114902258.1, 1153 aa), KORDIASMS9_RS07520 (WP_114902259.1, 856 aa), KORDIASMS9_RS07575 (WP_114902268.1, 440 aa), KORDIASMS9_RS07785 (WP_114902304.1, 1114 aa), KORDIASMS9_RS08335 (WP_114902405.1, 193 aa), KORDIASMS9_RS08775 (WP_114902486.1, 493 aa), KORDIASMS9_RS08985 (WP_114902528.1, 679 aa), KORDIASMS9_RS09230 (WP_162819851.1, 547 aa), KORDIASMS9_RS09235 (WP_114902572.1, 536 aa), KORDIASMS9_RS09240 (WP_114902573.1, 525 aa), KORDIASMS9_RS09245 (WP_114902574.1, 501 aa), KORDIASMS9_RS09250 (WP_114902575.1, 507 aa), KORDIASMS9_RS09255 (WP_162819852.1, 499 aa), KORDIASMS9_RS09730 (WP_114902661.1, 514 aa), KORDIASMS9_RS10240 (WP_114902755.1, 261 aa), KORDIASMS9_RS10810 (WP_114902858.1, 646 aa), KORDIASMS9_RS11570 (WP_114902992.1, 680 aa), KORDIASMS9_RS13430 (WP_114903326.1, 284 aa), KORDIASMS9_RS13960 (WP_114903429.1, 553 aa), KORDIASMS9_RS14150 (WP_114903464.1, 277 aa), KORDIASMS9_RS14155 (WP_114903465.1, 633 aa), KORDIASMS9_RS14185 (WP_114903470.1, 1125 aa), KORDIASMS9_RS14190 (WP_114903471.1, 1601 aa), KORDIASMS9_RS14295 (WP_114903491.1, 296 aa), KORDIASMS9_RS14500 (WP_114903532.1, 444 aa), KORDIASMS9_RS15365 (WP_114903691.1, 465 aa), KORDIASMS9_RS15515 (WP_114903715.1, 547 aa), KORDIASMS9_RS15545 (WP_114903720.1, 375 aa), KORDIASMS9_RS15670 (WP_114903744.1, 578 aa), KORDIASMS9_RS15675 (WP_162819995.1, 866 aa), KORDIASMS9_RS15680 (WP_114903746.1, 1231 aa), KORDIASMS9_RS15710 (WP_114903750.1, 509 aa), KORDIASMS9_RS16370 (WP_114903875.1, 421 aa), KORDIASMS9_RS16545 (WP_114903905.1, 907 aa), KORDIASMS9_RS16580 (WP_114903911.1, 1023 aa), KORDIASMS9_RS17085 (WP_114904003.1, 1451 aa), KORDIASMS9_RS17140 (WP_114904013.1, 726 aa), KORDIASMS9_RS17715 (WP_114904126.1, 958 aa), KORDIASMS9_RS17730 (WP_114904129.1, 650 aa), KORDIASMS9_RS17740 (WP_114904131.1, 321 aa), KORDIASMS9_RS17745 (WP_114905282.1, 533 aa), KORDIASMS9_RS17910 (WP_114904164.1, 364 aa), KORDIASMS9_RS17915 (WP_114904165.1, 615 aa), KORDIASMS9_RS17940 (WP_114904170.1, 1183 aa), KORDIASMS9_RS18230 (WP_162820041.1, 217 aa), KORDIASMS9_RS18290 (WP_114904234.1, 877 aa), KORDIASMS9_RS18420 (WP_114904260.1, 310 aa), KORDIASMS9_RS18490 (WP_114904272.1, 246 aa), KORDIASMS9_RS18530 (WP_162820046.1, 301 aa), KORDIASMS9_RS18635 (WP_114904299.1, 552 aa), KORDIASMS9_RS18640 (WP_114904300.1, 507 aa), KORDIASMS9_RS19555 (WP_162820066.1, 109 aa), KORDIASMS9_RS19835 (WP_114904523.1, 893 aa), KORDIASMS9_RS19890 (WP_114904532.1, 619 aa), KORDIASMS9_RS19895 (WP_114904533.1, 371 aa), KORDIASMS9_RS20155 (WP_114904583.1, 550 aa), KORDIASMS9_RS20315 (WP_114904614.1, 584 aa), KORDIASMS9_RS20700 (WP_114904686.1, 236 aa), KORDIASMS9_RS21155 (WP_114904771.1, 599 aa), KORDIASMS9_RS21425 (WP_114904813.1, 509 aa), KORDIASMS9_RS21430 (WP_162820101.1, 494 aa), KORDIASMS9_RS21435 (WP_114904815.1, 494 aa), KORDIASMS9_RS21610 (WP_114904846.1, 1021 aa), KORDIASMS9_RS21740 (WP_240321098.1, 273 aa), KORDIASMS9_RS21875 (WP_114904895.1, 998 aa), KORDIASMS9_RS22060 (WP_162820113.1, 1256 aa), KORDIASMS9_RS22225 (WP_114904960.1, 245 aa), KORDIASMS9_RS22235 (WP_114904962.1, 338 aa), KORDIASMS9_RS22870 (WP_114905081.1, 352 aa), KORDIASMS9_RS22920 (WP_162820134.1, 756 aa), KORDIASMS9_RS23885 (WP_240321085.1, 1128 aa)
- CTD-B, Type IX system secreted protein, contains C-terminal sorting domain type B (COG6085): KORDIASMS9_RS01455 (WP_240321111.1, 807 aa), KORDIASMS9_RS04670 (WP_114901728.1, 1095 aa), KORDIASMS9_RS05050 (WP_114901796.1, 1353 aa), KORDIASMS9_RS07015 (WP_162819802.1, 1947 aa), KORDIASMS9_RS07290 (WP_114902214.1, 1890 aa), KORDIASMS9_RS11555 (WP_114902989.1, 292 aa), KORDIASMS9_RS12240 (WP_114903113.1, 1611 aa), KORDIASMS9_RS12245 (WP_162819920.1, 698 aa), KORDIASMS9_RS12250 (WP_114903115.1, 2139 aa), KORDIASMS9_RS12255 (WP_114903116.1, 2239 aa), KORDIASMS9_RS14605 (WP_114903551.1, 983 aa), KORDIASMS9_RS16030 (WP_114903813.1, 1062 aa), KORDIASMS9_RS16720 (WP_114903935.1, 971 aa), KORDIASMS9_RS18225 (WP_162820040.1, 953 aa), KORDIASMS9_RS21025 (WP_114904747.1, 5182 aa), KORDIASMS9_RS22150 (WP_114904945.1, 2212 aa), KORDIASMS9_RS22155 (WP_114904946.1, 2547 aa)
- CTD-C, Type IX system secreted protein, contains C-terminal sorting domain type C (COG6086): KORDIASMS9_RS01325 (WP_162819713.1, 1433 aa)
